GMP biosynthesis via salvage pathway in Pseudidiomarina aquimaris

Class: Purine metabolism. Proteins placed by automatic annotation (unreviewed entries).

Sub-pathway: GMP from guanine
Step 1 of 1: hypoxanthine phosphoribosyltransferase (EC 2.4.2.8); xanthine phosphoribosyltransferase (EC 2.4.2.22). Genes: gpt (CWE21_02605, A0A432XQP5)
  IMP + diphosphate = hypoxanthine + 5-phospho-alpha-D-ribose 1-diphosphate [RHEA:17973]
  GMP + diphosphate = guanine + 5-phospho-alpha-D-ribose 1-diphosphate [RHEA:25424]
  XMP + diphosphate = xanthine + 5-phospho-alpha-D-ribose 1-diphosphate [RHEA:10800]
